Bisphenol degradation in Arabidopsis thaliana
Subsystem of Path2Models BMID000000140799, a genome-scale metabolic model of Arabidopsis thaliana. It holds 1 reaction and 57 genes.
The model assigns no subsystems; reactions are grouped by the KEGG pathway of their KEGG reaction, so a group may be only a fragment of its pathway. Arrows are two-way because the pipeline did not curate directions.

reaction | equation | compartment | EC | gene rule | PMID
MNXR16964_i: R06883 | H2O + 1,2-bis(4-hydroxyphenyl)propan-2-ol + NAD(+) <=> H(+) + NADH(2-) + bisphenol A + dioxygen | intracellular | 1.14.-.- | CYP78A8 or CYP77B1 or CYP71A18 or CYP71B28 or CYP71B29 or CYP78A5 or CYP71A12 or CYP71B16 or CYP71B17 or CYP71B19 or CYP71B21 or CYP71B22 or CYP71B23 or CYP71B3 or CYP71B24 or CYP71B25 or CYP71B4 or CYP71B26 or CYP71B34 or CYP71B35 or CYP71B36 or PAD3 or CYP71B38 or BT2 or CYP76G1 or CYP71B5 or CYP71B30P or CYP71B31 or CYP94D2 or CYP71A19 or CYP71A20 or CYP705A2 or CYP705A3 or CYP82C4 or CYP81H1 or CYP81D5 or CYP81D4 or CYP81D3 or CYP81D2 or CYP81D8 or CYP81F3 or CYP81F4 or CYP91A2 or CYP77A9 or CYP77A4 or CYP78A7 or CYP71A15 or CYP71A14 or CYP71B11 or CYP71B12 or CYP71B13 or CYP71B14 or CYP81D1 or CYP71A16 or CYP96A4 or CYP81F2 or CYP71B10 | -

Genes: CYP78A8, CYP77B1, CYP71A18, CYP71B28, CYP71B29, CYP78A5, CYP71A12, CYP71B16, CYP71B17, CYP71B19, CYP71B21, CYP71B22, CYP71B23, CYP71B3, CYP71B24, CYP71B25, CYP71B4, CYP71B26, CYP71B34, CYP71B35, CYP71B36, PAD3, CYP71B38, BT2, CYP76G1, CYP71B5, CYP71B30P, CYP71B31, CYP94D2, CYP71A19, CYP71A20, CYP705A2, CYP705A3, CYP82C4, CYP81H1, CYP81D5, CYP81D4, CYP81D3, CYP81D2, CYP81D8, CYP81F3, CYP81F4, CYP91A2, CYP77A9, CYP77A4, CYP78A7, CYP71A15, CYP71A14, CYP71B11, CYP71B12, CYP71B13, CYP71B14, CYP81D1, CYP71A16, CYP96A4, CYP81F2, CYP71B10